Pentose phosphate pathway - Defluviicoccus vanus
KEGG pathway dvn00030
Organism: Defluviicoccus vanus (Prokaryotes > Bacteria > Alphaproteobacteria > Defluviicoccus)
The steps and any description are KEGG's general ones. This genome's genes are matched to them by orthology.
Class: Metabolism > Carbohydrate metabolism

The pentose phosphate pathway is a process of glucose turnover that produces NADPH as reducing equivalents and pentoses as essential parts of nucleotides. There are two different phases in the pathway. One is irreversible oxidative phase in which glucose-6P is converted to ribulose-5P by oxidative decarboxylation, and NADPH is generated. The other is reversible non-oxidative phase in which phosphorylated sugars are interconverted to generate xylulose-5P, ribulose-5P, and ribose-5P. Phosphoribosyl pyrophosphate (PRPP) formed from ribose-5P is an activated compound used in the biosynthesis of histidine and purine/pyrimidine nucleotides. This pathway map also shows the Entner-Doudoroff pathway where 6-P-gluconate is dehydrated and then cleaved into pyruvate and glyceraldehyde-3P.

## Pentose phosphate pathway (Pentose phosphate cycle) (module M00004, partly present)
Step 1: beta-D-Glucose 6-phosphate => D-Glucono-1,5-lactone 6-phosphate. Reaction R02736 or R10907. No gene is listed for this step.
Step 2: D-Glucono-1,5-lactone 6-phosphate => 6-Phospho-D-gluconate. Reaction R02035. No gene is listed for this step.
Step 3: 6-Phospho-D-gluconate => D-Ribulose 5-phosphate. Reaction R01528 or R10221. No gene is listed for this step.
Step 4: D-Ribulose 5-phosphate <=> D-Xylulose 5-phosphate (R01529, EC 5.1.3.1). Catalysed by ribulose-phosphate 3-epimerase: HQ394_18885.
Step 5: From the product of step 3: D-Ribulose 5-phosphate <=> D-Ribose 5-phosphate. D-Ribose 5-phosphate <=> D-Ribulose 5-phosphate (R01056, EC 5.3.1.6). Catalysed by ribose 5-phosphate isomerase B: rpiB (HQ394_00310).
Step 6: D-Ribose 5-phosphate + D-Xylulose 5-phosphate <=> Sedoheptulose 7-phosphate + D-Glyceraldehyde 3-phosphate. Sedoheptulose 7-phosphate + D-Glyceraldehyde 3-phosphate <=> D-Ribose 5-phosphate + D-Xylulose 5-phosphate (R01641, EC 2.2.1.1). Catalysed by transketolase: tkt (HQ394_18880).
Step 7: Sedoheptulose 7-phosphate + D-Glyceraldehyde 3-phosphate <=> D-Erythrose 4-phosphate + D-Fructose 6-phosphate. Reaction R08575. No gene is listed for this step.
Step 8: D-Erythrose 4-phosphate + D-Xylulose 5-phosphate <=> D-Fructose 6-phosphate + D-Glyceraldehyde 3-phosphate. D-Fructose 6-phosphate + D-Glyceraldehyde 3-phosphate <=> D-Erythrose 4-phosphate + D-Xylulose 5-phosphate (R01067, EC 2.2.1.1). Catalysed by transketolase: tkt.
Step 9: D-Fructose 6-phosphate <=> alpha-D-Glucose 6-phosphate. alpha-D-Glucose 6-phosphate <=> D-Fructose 6-phosphate (R13199, EC 5.3.1.9). Catalysed by glucose-6-phosphate isomerase: pgi (HQ394_15090).
Step 10: alpha-D-Glucose 6-phosphate <=> beta-D-Glucose 6-phosphate (R02739, EC 5.3.1.9). Catalysed by glucose-6-phosphate isomerase: pgi.

## Formaldehyde assimilation, ribulose monophosphate pathway (module M00345, partly present)
Step 1: D-Ribulose 5-phosphate + Formaldehyde <=> D-arabino-Hex-3-ulose 6-phosphate. Reaction R05338. No gene is listed for this step.
Step 2: D-arabino-Hex-3-ulose 6-phosphate <=> D-Fructose 6-phosphate. Reaction R05339. No gene is listed for this step.
Step 3: D-Fructose 6-phosphate => D-Fructose 1,6-bisphosphate. ATP + D-Fructose 6-phosphate <=> ADP + D-Fructose 1,6-bisphosphate (R00756, EC 2.7.1.11). Catalysed by 6-phosphofructokinase 2: HQ394_04340; ATP-dependent phosphofructokinase / diphosphate-dependent phosphofructokinase: HQ394_11345, HQ394_17210.
Step 4: D-Fructose 1,6-bisphosphate <=> D-Glyceraldehyde 3-phosphate. D-Fructose 1,6-bisphosphate <=> Glycerone phosphate + D-Glyceraldehyde 3-phosphate (R01068, EC 4.1.2.13). Catalysed by fructose-bisphosphate aldolase, class II: fbaA (HQ394_18915); fructose-bisphosphate aldolase, class I: HQ394_17905.

## Further reactions
  D-Ribose 5-phosphate <=> 5-Phospho-alpha-D-ribose 1-diphosphate. ATP + D-Ribose 5-phosphate <=> AMP + 5-Phospho-alpha-D-ribose 1-diphosphate (R01049, EC 2.7.6.1). Catalysed by ribose-phosphate pyrophosphokinase: HQ394_05855.
  D-Fructose 6-phosphate <=> D-Fructose 1,6-bisphosphate. Diphosphate + D-Fructose 6-phosphate <=> Orthophosphate + D-Fructose 1,6-bisphosphate (R00764, EC 2.7.1.90). Catalysed by ATP-dependent phosphofructokinase / diphosphate-dependent phosphofructokinase: HQ394_11345, HQ394_17210.
  D-Fructose 1,6-bisphosphate => D-Fructose 6-phosphate. D-Fructose 1,6-bisphosphate + H2O <=> D-Fructose 6-phosphate + Orthophosphate (R00762, EC 3.1.3.11). Catalysed by fructose-1,6-bisphosphatase I: HQ394_04230.
  alpha-D-Glucose 6-phosphate <=> beta-D-Fructose 6-phosphate (R02740, EC 5.3.1.9). Catalysed by glucose-6-phosphate isomerase: pgi.
  D-Glycerate => 2-Phospho-D-glycerate. D-Glycerate + ATP <=> 2-Phospho-D-glycerate + ADP (R08572, EC 2.7.1.165). Catalysed by glycerate 2-kinase: HQ394_09490.
  D-Glucono-1,5-lactone => D-Gluconic acid. D-Glucono-1,5-lactone + H2O <=> D-Gluconic acid (R01519, EC 3.1.1.17). Catalysed by gluconolactonase: HQ394_05790, HQ394_09355.
  alpha-D-Ribose 1-phosphate <=> D-Ribose 5-phosphate (R01057, EC 5.4.2.2). Catalysed by phosphoglucomutase: HQ394_01115.
  beta-D-Glucose <=> D-Glucono-1,5-lactone. beta-D-Glucose + NAD+ <=> D-Glucono-1,5-lactone + NADH + H+ (R01520, EC 1.1.1.47). Catalysed by glucose 1-dehydrogenase: HQ394_00785, HQ394_10145.
  beta-D-Glucose <=> D-Glucono-1,5-lactone. beta-D-Glucose + NADP+ <=> D-Glucono-1,5-lactone + NADPH + H+ (R01521, EC 1.1.1.47). Catalysed by glucose 1-dehydrogenase: HQ394_00785, HQ394_10145.

## Modules complete in this genome
  PRPP biosynthesis, ribose-5P => PRPP (M00005)
